# RNA processing > RNA modification > tRNA maturation > tRNA methylation > TRM7-TRM732/TRM734 tRNA cytidine/guanine-methyltransferase complex > component TRM734

Organism: Lotus japonicus
Source: MapMan bin assignment (MapMan store resource 543)

Genes assigned to this bin (1):
- lotjagi1g1v0755700

Identifier: 16.2.4.12.2.3
Parent bin: RNA processing > RNA modification > tRNA maturation > tRNA methylation > TRM7-TRM732/TRM734 tRNA cytidine/guanine-methyltransferase complex
